Organism: Eucalyptus grandis
Source: MapMan bin assignment (MapMan 3, Phytozome 201)

Genes assigned to this bin (1):
- indoxyl-beta-d-glucoside

MapMan bin: hormone metabolism > auxin
Identifier: 17.2.1.1006
Parent bin: hormone metabolism > auxin > synthesis-degradation
